L-methionine biosynthesis via salvage pathway in Aeromonas sobria

Class: Amino-acid biosynthesis. Proteins placed by automatic annotation (unreviewed entries).

Sub-pathway: S-methyl-5-thio-alpha-D-ribose 1-phosphate from S-methyl-5'-thioadenosine (hydrolase route)
Step 1 of 2: adenosylhomocysteine nucleosidase (EC 3.2.2.9); methylthioadenosine nucleosidase (EC 3.2.2.16). Genes: mtnN (CJP16_08530, A0A2N3J1E4)
  S-methyl-5'-thioadenosine + H2O = 5-(methylsulfanyl)-D-ribose + adenine [RHEA:13617]
  5'-deoxyadenosine + H2O = 5-deoxy-D-ribose + adenine [RHEA:29859]
  S-adenosyl-L-homocysteine + H2O = S-(5-deoxy-D-ribos-5-yl)-L-homocysteine + adenine [RHEA:17805]

Not placed at a step:
Other members. Genes: mtnN (CJP16_17245, A0A2N3IRY1)
